MapMan bin: Cellular respiration > glycolysis > cytosolic glycolysis > glyceraldehyde 3-phosphate dehydrogenase activities > NAD-dependent glyceraldehyde 3-phosphate dehydrogenase
Species: Musa acuminata
Database: MapMan bin assignment (PLAZA 5.0)
Identifier: 2.1.1.4.1
Parent bin: Cellular respiration > glycolysis > cytosolic glycolysis > glyceraldehyde 3-phosphate dehydrogenase activities

Genes assigned to this bin (6):
Ma05_g27700, Ma06_g01470, Ma00_g03740, Ma11_g17540, Ma09_g02110, Ma11_g08300
